Translation factors in Fervidicoccus fontis Kam940

Genome GCF_000258425.1 (Crenarchaeota); 12 of 21 orthologous groups present.

- SUI1, Translation initiation factor 1 (eIF-1/SUI1) (COG0023): FFONT_RS04685 (WP_014558084.1, 104 aa)
- Efp, Translation elongation factor P (EF-P)/translation initiation factor 5A (eIF-5A) (COG0231): FFONT_RS05535 (WP_014558253.1, 132 aa)
- InfA, Translation initiation factor IF-1 (COG0361): FFONT_RS04030 (WP_014557954.1, 104 aa)
- FusA, Translation elongation factor EF-G, a GTPase (COG0480): FFONT_RS06715 (WP_014558484.1, 736 aa)
- InfB, Translation initiation factor IF-2, a GTPase (COG0532): FFONT_RS02190 (WP_211206249.1, 603 aa)
- SUI2, Translation initiation factor 2, alpha subunit (eIF-2alpha) (COG1093): FFONT_RS05410 (WP_014558227.1, 264 aa)
- eRF1, Peptide chain release factor 1 (eRF1) (COG1503): FFONT_RS04670 (WP_211206221.1, 366 aa)
- GCD7, Translation initiation factor 2, beta subunit (eIF-2beta)/eIF-5 N-terminal domain (COG1601): FFONT_RS04060 (WP_014557960.1, 145 aa)
- TIF6, Translation initiation factor 6 (eIF-6) (COG1976): FFONT_RS06275 (WP_148683759.1, 225 aa)
- EFB1, Translation elongation factor EF-1beta (COG2092): FFONT_RS01770 (WP_014557499.1, 92 aa)
- TEF1, Translation elongation factor EF-1alpha (GTPase) (COG5256): FFONT_RS02905 (WP_148683570.1, 436 aa)
- GCD11, Translation initiation factor 2, gamma subunit (eIF-2gamma, GTPase) (COG5257): FFONT_RS02180 (WP_014557584.1, 416 aa)
Not found in this genome: TufA (COG0050), Pth (COG0193), PrfA (COG0216), Tsf (COG0264), InfC (COG0290), GCD2 (COG1184), PrfB (COG1186), SelB (COG3276), PrfC (COG4108)
